L-histidine biosynthesis in Tulasnella calospora MUT 4182

Class: Amino-acid biosynthesis. Proteins placed by automatic annotation (unreviewed entries).

Sub-pathway: L-histidine from 5-phospho-alpha-D-ribose 1-diphosphate
Step 1 of 9: ATP phosphoribosyltransferase (EC 2.4.2.17). Genes: M407DRAFT_108905 (A0A0C3KQB5)
  1-(5-phospho-beta-D-ribosyl)-ATP + diphosphate = 5-phospho-alpha-D-ribose 1-diphosphate + ATP [RHEA:18473]
Step 3 of 9: phosphoribosyl-AMP cyclohydrolase (EC 3.5.4.19); phosphoribosyl-ATP diphosphatase (EC 3.6.1.31); histidinol dehydrogenase (EC 1.1.1.23). Genes: M407DRAFT_73648 (A0A0C3QA78)
  1-(5-phospho-beta-D-ribosyl)-5'-AMP + H2O = 1-(5-phospho-beta-D-ribosyl)-5-[(5-phospho-beta-D-ribosylamino)methylideneamino]imidazole-4-carboxamide [RHEA:20049]
  1-(5-phospho-beta-D-ribosyl)-ATP + H2O = 1-(5-phospho-beta-D-ribosyl)-5'-AMP + diphosphate + H(+) [RHEA:22828]
  L-histidinol + 2 NAD(+) + H2O = L-histidine + 2 NADH + 3 H(+) [RHEA:20641]
Step 4 of 9: 1-(5-phosphoribosyl)-5-[(5-phosphoribosylamino)methylideneamino]imidazole-4-carboxamide isomerase (EC 5.3.1.16). Genes: M407DRAFT_141375 (A0A0C3QR01)
  1-(5-phospho-beta-D-ribosyl)-5-[(5-phospho-beta-D-ribosylamino)methylideneamino]imidazole-4-carboxamide = 5-[(5-phospho-1-deoxy-D-ribulos-1-ylimino)methylamino]-1-(5-phospho-beta-D-ribosyl)imidazole-4-carboxamide [RHEA:15469]
Step 5 of 9: imidazole glycerol-phosphate synthase (EC 4.3.2.10); glutaminase (EC 3.5.1.2). Genes: M407DRAFT_77512 (A0A0C3LRC8)
  5-[(5-phospho-1-deoxy-D-ribulos-1-ylimino)methylamino]-1-(5-phospho-beta-D-ribosyl)imidazole-4-carboxamide + L-glutamine = D-erythro-1-(imidazol-4-yl)glycerol 3-phosphate + 5-amino-1-(5-phospho-beta-D-ribosyl)imidazole-4-carboxamide + L-glutamate + H(+) [RHEA:24793]
  L-glutamine + H2O = L-glutamate + NH4(+) [RHEA:15889]
Step 8 of 9: histidinol-phosphatase (EC 3.1.3.15). Genes: M407DRAFT_75590 (A0A0C3QGM4)
  L-histidinol phosphate + H2O = L-histidinol + phosphate [RHEA:14465]
